UMP biosynthesis via de novo pathway in Cenarchaeum symbiosum A

Class: Pyrimidine metabolism. Proteins placed by automatic annotation (unreviewed entries).

Sub-pathway: (S)-dihydroorotate from bicarbonate
Step 1 of 3: carbamoyl-phosphate synthase (glutamine-hydrolyzing) (EC 6.3.5.5); glutaminase (EC 3.5.1.2). Genes: carA (CENSYa_0771, A0RVN7)
  hydrogencarbonate + L-glutamine + 2 ATP + H2O = carbamoyl phosphate + L-glutamate + 2 ADP + phosphate + 2 H(+) [RHEA:18633]
  L-glutamine + H2O = L-glutamate + NH4(+) [RHEA:15889]

Sub-pathway: UMP from orotate
Step 2 of 2: orotidine-5'-phosphate decarboxylase (EC 4.1.1.23). Genes: CENSYa_1468 (A0RXM3)
  orotidine 5'-phosphate + H(+) = UMP + CO2 [RHEA:11596]

Not placed at a step:
Member. Genes: pyrD (CENSYa_0556, A0RV22)
  (S)-dihydroorotate + A = orotate + AH2 [RHEA:18073]
